Cysteine and methionine metabolism - Melaminivora jejuensis
KEGG pathway mje00270
Organism: Melaminivora jejuensis (Prokaryotes > Bacteria > Betaproteobacteria > Melaminivora)
The steps and any description are KEGG's general ones. This genome's genes are matched to them by orthology.
Class: Metabolism > Amino acid metabolism

Cysteine and methionine are sulfur-containing amino acids. Cysteine is synthesized from serine through different pathways in different organism groups. In bacteria and plants, cysteine is converted from serine (via acetylserine) by transfer of hydrogen sulfide. In animals, methionine-derived homocysteine is used as sulfur source and its condensation product with serine (cystathionine) is converted to cysteine. Cysteine is metabolized to pyruvate in multiple routes. Methionine is an essential amino acid, which animals cannot synthesize. In bacteria and plants, methionine is synthesized from aspartate. S-Adenosylmethionine (SAM), synthesized from methionine and ATP, is a methyl group donor in many important transfer reactions including DNA methylation for regulation of gene expression. SAM may also be used to regenerate methionine in the methionine salvage pathway.

## Methionine biosynthesis, aspartate => homoserine => methionine (module M00017, partly present)
1. L-Aspartate => 4-Phospho-L-aspartate. ATP + L-Aspartate <=> ADP + 4-Phospho-L-aspartate (R00480, EC 2.7.2.4). Catalysed by aspartate kinase: LVC68_10450.
2. 4-Phospho-L-aspartate => L-Aspartate 4-semialdehyde. L-Aspartate 4-semialdehyde + Orthophosphate + NADP+ <=> 4-Phospho-L-aspartate + NADPH + H+ (R02291, EC 1.2.1.11). Catalysed by aspartate-semialdehyde dehydrogenase: asd (LVC68_11660).
3. L-Aspartate 4-semialdehyde <=> L-Homoserine. L-Homoserine + NAD+ <=> L-Aspartate 4-semialdehyde + NADH + H+ (R01773, EC 1.1.1.3). Catalysed by homoserine dehydrogenase: LVC68_11505. Alternatively: L-Homoserine + NADP+ <=> L-Aspartate 4-semialdehyde + NADPH + H+ (R01775, EC 1.1.1.3). Catalysed by homoserine dehydrogenase: LVC68_11505.
4. L-Homoserine <=> O-Succinyl-L-homoserine. Succinyl-CoA + L-Homoserine <=> CoA + O-Succinyl-L-homoserine (R01777, EC 2.3.1.46). Catalysed by homoserine O-acetyltransferase/O-succinyltransferase: LVC68_16010.
5. O-Succinyl-L-homoserine => L-Cystathionine. Reaction R03260. No gene is listed for this step.
6. From the product of step 3: L-Homoserine => O-Phospho-L-homoserine. Reaction R01771. No gene is listed for this step.
7. O-Phospho-L-homoserine => L-Cystathionine. Reaction R13363. No gene is listed for this step.
8. L-Cystathionine => L-Homocysteine. L-Cystathionine + H2O <=> L-Homocysteine + Ammonia + Pyruvate (R01286, EC 4.4.1.13). Catalysed by cysteine-S-conjugate beta-lyase: LVC68_10200.
9. L-Homocysteine => L-Methionine. 5-Methyltetrahydrofolate + L-Homocysteine <=> Tetrahydrofolate + L-Methionine (R00946, EC 2.1.1.13). Catalysed by 5-methyltetrahydrofolate--homocysteine methyltransferase: metH (LVC68_00635), LVC68_00315.

## Methionine degradation (module M00035, partly present)
1. L-Methionine => S-Adenosyl-L-methionine. Orthophosphate + Diphosphate + S-Adenosyl-L-methionine <=> ATP + L-Methionine + H2O (R00177, EC 2.5.1.6). Catalysed by S-adenosylmethionine synthetase: metK (LVC68_13640).
2. S-Adenosyl-L-methionine => S-Adenosyl-L-homocysteine. S-Adenosyl-L-methionine + DNA cytosine <=> S-Adenosyl-L-homocysteine + 5-Methylcytosine in DNA (R04858, EC 2.1.1.37). Catalysed by DNA (cytosine-5)-methyltransferase 1: dcm (LVC68_16255).
3. S-Adenosyl-L-homocysteine => L-Homocysteine. S-Adenosyl-L-homocysteine + H2O <=> Adenosine + L-Homocysteine (R00192, EC 3.13.2.1). Catalysed by adenosylhomocysteinase: ahcY (LVC68_14060).
4. L-Serine + L-Homocysteine => L-Cystathionine. Reaction R01290. No gene is listed for this step.

## Further reactions
- S-Adenosyl-L-methionine => S-Adenosylmethioninamine. S-Adenosyl-L-methionine + H+ <=> S-Adenosylmethioninamine + CO2 (R00178, EC 4.1.1.50). Catalysed by S-adenosylmethionine decarboxylase: speD (LVC68_13400).
- S-Adenosylmethioninamine => 5'-Methylthioadenosine. S-Adenosylmethioninamine + Putrescine <=> 5'-Methylthioadenosine + Spermidine (R01920, EC 2.5.1.16). Catalysed by spermidine synthase: speE (LVC68_13405), LVC68_16460.
- 5'-Methylthioadenosine => 5-Methylthio-D-ribose. 5'-Methylthioadenosine + H2O <=> Adenine + 5-Methylthio-D-ribose (R01401, EC 3.2.2.9). Catalysed by adenosylhomocysteine nucleosidase: LVC68_16345.
- 5'-Methylthioadenosine => S-Methyl-5-thio-D-ribose 1-phosphate. 5'-Methylthioadenosine + Orthophosphate <=> Adenine + S-Methyl-5-thio-D-ribose 1-phosphate (R01402, EC 2.4.2.28). Catalysed by purine-nucleoside/S-methyl-5'-thioadenosine phosphorylase / adenosine deaminase: pgeF (LVC68_09105).
- 4-Methylthio-2-oxobutanoic acid => L-Methionine. 4-Methylthio-2-oxobutanoic acid + L-Glutamate <=> L-Methionine + 2-Oxoglutarate (R07396, EC 2.6.1.57). Catalysed by aromatic-amino-acid transaminase: LVC68_10085.
- S-Adenosyl-L-homocysteine => S-Ribosyl-L-homocysteine. S-Adenosyl-L-homocysteine + H2O <=> S-Ribosyl-L-homocysteine + Adenine (R00194, EC 3.2.2.9). Catalysed by adenosylhomocysteine nucleosidase: LVC68_16345.
- O-Acetyl-L-serine + Hydrogen sulfide => L-Cysteine. O-Acetyl-L-serine + Hydrogen sulfide <=> L-Cysteine + Acetate (R00897, EC 2.5.1.47). Catalysed by cysteine synthase: cysK (LVC68_02945), LVC68_05075.
- Methanethiol => L-Methionine. O-Acetyl-L-homoserine + Methanethiol <=> L-Methionine + Acetate (R00651, EC 2.5.1.49). Catalysed by O-acetylhomoserine (thiol)-lyase: LVC68_10255, LVC68_12215.
- L-Homoserine => O-Acetyl-L-homoserine. Acetyl-CoA + L-Homoserine <=> CoA + O-Acetyl-L-homoserine (R01776, EC 2.3.1.31). Catalysed by homoserine O-acetyltransferase/O-succinyltransferase: LVC68_16010.
- O-Acetyl-L-homoserine => L-Homocysteine. O-Acetyl-L-homoserine + Hydrogen sulfide <=> L-Homocysteine + Acetate (R01287, EC 2.5.1.49). Catalysed by O-acetylhomoserine (thiol)-lyase: LVC68_10255, LVC68_12215.
- O-Acetyl-L-homoserine => L-Homocysteine. O-Acetyl-L-homoserine + Thiosulfate + Thioredoxin + H+ <=> L-Homocysteine + Sulfite + Thioredoxin disulfide + Acetate (R02026). Catalysed by O-acetylhomoserine (thiol)-lyase: LVC68_10255, LVC68_12215.
- 2-Oxobutanoate <=> (S)-2-Aminobutanoate. (S)-2-Aminobutanoate + 2-Oxoglutarate <=> 2-Oxobutanoate + L-Glutamate (R10991, EC 2.6.1.42). Catalysed by branched-chain amino acid aminotransferase: LVC68_00855.
- (S)-2-Aminobutanoate => gamma-L-Glutamyl-L-2-aminobutyrate. ATP + L-Glutamate + (S)-2-Aminobutanoate <=> ADP + Orthophosphate + gamma-L-Glutamyl-L-2-aminobutyrate (R10993, EC 6.3.2.2). Catalysed by glutamate---cysteine ligase: gshA (LVC68_09695), gshA (LVC68_15460).
- gamma-L-Glutamyl-L-2-aminobutyrate => Ophthalmate. ATP + gamma-L-Glutamyl-L-2-aminobutyrate + Glycine <=> ADP + Orthophosphate + Ophthalmate (R10994, EC 6.3.2.3). Catalysed by glutathione synthase: gshB (LVC68_15445).
- O-Succinyl-L-homoserine => L-Homocysteine. O-Succinyl-L-homoserine + Hydrogen sulfide <=> L-Homocysteine + Succinate (R01288, EC 2.5.1.-). Catalysed by O-succinylhomoserine sulfhydrylase: LVC68_09620.
- L-Cysteine <=> Pyruvate. L-Cysteine + H2O <=> Hydrogen sulfide + Pyruvate + Ammonia (R00782, EC 4.4.1.13). Catalysed by cysteine-S-conjugate beta-lyase: LVC68_10200.
- Mercaptopyruvate => Pyruvate. Mercaptopyruvate + Thioredoxin <=> Hydrogen sulfide + Pyruvate + Thioredoxin disulfide (R03105, EC 2.8.1.2). Catalysed by thiosulfate/3-mercaptopyruvate sulfurtransferase: LVC68_04965, LVC68_11895.
- L-Cystine => Thiocysteine. L-Cystine + H2O <=> Pyruvate + Ammonia + Thiocysteine (R02408, EC 4.4.1.13). Catalysed by cysteine-S-conjugate beta-lyase: LVC68_10200.
- O-Phospho-L-serine <=> 3-Phosphonooxypyruvate. O-Phospho-L-serine + 2-Oxoglutarate <=> 3-Phosphonooxypyruvate + L-Glutamate (R04173, EC 2.6.1.52). Catalysed by phosphoserine aminotransferase: serC (LVC68_07310).
- 3-Phosphonooxypyruvate <=> 3-Phospho-D-glycerate. 3-Phospho-D-glycerate + NAD+ <=> 3-Phosphonooxypyruvate + NADH + H+ (R01513, EC 1.1.1.95). Catalysed by D-3-phosphoglycerate dehydrogenase / 2-oxoglutarate reductase: LVC68_10435, serA (LVC68_13045).
- O-Phospho-L-serine => L-Cysteine. O-Phospho-L-serine + Hydrogen sulfide <=> L-Cysteine + Orthophosphate (R07274, EC 2.5.1.47). Catalysed by cysteine synthase: cysK, LVC68_05075.
- O-Acetyl-L-serine => S-Sulfo-L-cysteine. O-Acetyl-L-serine + Thiosulfate <=> S-Sulfo-L-cysteine + Acetate (R03132, EC 2.5.1.144). Catalysed by S-sulfo-L-cysteine synthase (O-acetyl-L-serine-dependent): cysM (LVC68_12560).
- (2R)-3-Sulfolactate <=> 3-Sulfopyruvate. (2R)-3-Sulfolactate + NAD+ <=> 3-Sulfopyruvate + NADH + H+ (R07136, EC 1.1.1.37). Catalysed by malate dehydrogenase: LVC68_06285.
